EMBL GEMs Mycobacterium hiberniae ATCC 49874: Lipids
Organism: Mycobacterium hiberniae ATCC 49874
5 reactions and 5 genes.
The model file names no subsystems; reactions are grouped by the subsystem or pathway that their identifiers have in BiGG, VMH, KEGG or MetaCyc, so a group may be only a fragment of its pathway.

1. Acetyl CoA C acyltransferase  decanoyl CoA, EC 2.3.1.16
   Acetyl-CoA + Decanoyl CoA <-> 3-Oxododecanoyl-CoA + CoA  (cytosol)
   Genes: WP_085135468.1

2. Acetyl CoA C acyltransferase  dodecanoyl CoA
   Acetyl-CoA + Dodecanoyl CoA n C120CoA <-> 3-Oxotetradecanoyl-CoA + CoA  (cytosol)
   Genes: WP_085135468.1

3. Acyl CoA dehydrogenase  2 methylbutnoyl CoA, EC 1.3.99.2
   O2 + 2 2-Methylbutanoyl-CoA -> 2 H2O + 2 Trans-2-Methylbut-2-enoyl-CoA  (cytosol)
   Genes: WP_085134548.1 or WP_085134696.1

4. Acyl CoA dehydrogenase  decanoyl CoA, EC 1.1.1, 1.3.99.3
   NAD+ + Decanoyl CoA <-> Trans-Dec-2-enoyl-CoA + H+ + NADH  (cytosol)
   Genes: WP_085134302.1 or WP_085136934.1

5. Acyl CoA dehydrogenase  dodecanoyl CoA
   NAD+ + Dodecanoyl CoA n C120CoA <-> H+ + NADH + Trans Dodec 2 enoyl CoA  (cytosol)
   Genes: WP_085134302.1 or WP_085136934.1